DNA replication in Shinella kummerowiae

Class: Genetic information processing. Proteins placed by automatic annotation (unreviewed entries).

Member: ribonucleoside-diphosphate reductase (EC 1.17.4.1). Genes: nrdF (GR138_09090, A0A6N8S8E2), nrdE (GR138_09095, A0A6N8SDH8)
  a 2'-deoxyribonucleoside 5'-diphosphate + [thioredoxin]-disulfide + H2O = a ribonucleoside 5'-diphosphate + [thioredoxin]-dithiol [RHEA:23252]
